Cytoskeleton organisation > microtubular network > microtubule Tubulin heterodimer formation
Oryza sativa Japonica Group, MapMan bin assignment (MapMan store resource 541)

Identifier: 20.1.2
Parent bin: Cytoskeleton organisation > microtubular network
Child terms with annotated genes: Cytoskeleton organisation > microtubular network > microtubule Tubulin heterodimer formation > gamma-Tubulin Ring Complex (gamma-TuRC) (8); Cytoskeleton organisation > microtubular network > microtubule Tubulin heterodimer formation > Augmin gamma-Tubulin Ring Complex recruiting complex (12); Cytoskeleton organisation > microtubular network > microtubule Tubulin heterodimer formation > CCT-interacting tubulin folding cofactor (PLP3) (2)

Cytoskeleton organisation > microtubular network > microtubule Tubulin heterodimer formation > gamma-Tubulin Ring Complex (gamma-TuRC) (8):
LOC4329507, LOC4336312, LOC4336693, LOC4337843, LOC4337861, LOC4346565, LOC4347202, LOC4352744

Cytoskeleton organisation > microtubular network > microtubule Tubulin heterodimer formation > Augmin gamma-Tubulin Ring Complex recruiting complex (12):
LOC107277991, LOC4324930, LOC4328100, LOC4329199, LOC4334622, LOC4340345, LOC4342590, LOC4344920, LOC4345035, LOC4346951, LOC4347094, LOC_Os03g32140

Cytoskeleton organisation > microtubular network > microtubule Tubulin heterodimer formation > CCT-interacting tubulin folding cofactor (PLP3) (2):
- LOC4338227 (thioredoxin domain-containing protein PLP3A)
- LOC4350878 (thioredoxin domain-containing protein PLP3A)
